EMBL GEMs Wenxinia saemankumensis DSM 100565: PHAs Metabolism
Organism: Wenxinia saemankumensis DSM 100565
14 reactions and 1 gene.
The model file names no subsystems; reactions are grouped by the subsystem or pathway that their identifiers have in BiGG, VMH, KEGG or MetaCyc, so a group may be only a fragment of its pathway.

1. DPHAPC100
   CoA + C10:0-Medium-chain length Polyhydroxyalkanoate. → (R)-Hydroxydecanoyl-CoA + Medium-chain length Polyhydroxyalkanoate growing.  (cytosol)

2. PHAPC100
   (R)-Hydroxydecanoyl-CoA + Medium-chain length Polyhydroxyalkanoate growing. → CoA + C10:0-Medium-chain length Polyhydroxyalkanoate.  (cytosol)
   Genes: WP_073326864.1

3. PHAPC120
   (R)-3-Hydroxydodecanoyl-CoA + Medium-chain length Polyhydroxyalkanoate growing. → CoA + C12:0-Medium-chain length Polyhydroxyalkanoate.  (cytosol)
   Genes: WP_073326864.1

4. DPHAPC120
   CoA + C12:0-Medium-chain length Polyhydroxyalkanoate. → (R)-3-Hydroxydodecanoyl-CoA + Medium-chain length Polyhydroxyalkanoate growing.  (cytosol)

5. PHAPC121
   (R)-Hydroxydodecanoyl-5-en-CoA + Medium-chain length Polyhydroxyalkanoate growing. → CoA + C12:1-Medium-chain length Polyhydroxyalkanoate.  (cytosol)
   Genes: WP_073326864.1

6. DPHAPC121
   CoA + C12:1-Medium-chain length Polyhydroxyalkanoate. → (R)-Hydroxydodecanoyl-5-en-CoA + Medium-chain length Polyhydroxyalkanoate growing.  (cytosol)

7. PHAPC140
   (R)-3-hydroxytetradecanoyl-coa + Medium-chain length Polyhydroxyalkanoate growing. → CoA + C14:0-Medium-chain length Polyhydroxyalkanoate.  (cytosol)
   Genes: WP_073326864.1

8. DPHAPC140
   CoA + C14:0-Medium-chain length Polyhydroxyalkanoate. → (R)-3-hydroxytetradecanoyl-coa + Medium-chain length Polyhydroxyalkanoate growing.  (cytosol)

9. PHAPC141
   (R)-3-hydroxy-cis-myristol-7-eoyl-CoA + Medium-chain length Polyhydroxyalkanoate growing. → CoA + C14:1-Medium-chain length Polyhydroxyalkanoate.  (cytosol)
   Genes: WP_073326864.1

10. DPHAPC141
   CoA + C14:1-Medium-chain length Polyhydroxyalkanoate. → (R)-3-hydroxy-cis-myristol-7-eoyl-CoA + Medium-chain length Polyhydroxyalkanoate growing.  (cytosol)

11. PHAPC60
   (R)-Hydroxyhexanoyl-CoA + Medium-chain length Polyhydroxyalkanoate growing. → CoA + C6:0-Medium-chain length Polyhydroxyalkanoate  (cytosol)
   Genes: WP_073326864.1

12. DPHAPC60
   CoA + C6:0-Medium-chain length Polyhydroxyalkanoate → (R)-Hydroxyhexanoyl-CoA + Medium-chain length Polyhydroxyalkanoate growing.  (cytosol)

13. PHAPC80
   (R)-Hydroxyoctanoyl-CoA + Medium-chain length Polyhydroxyalkanoate growing. → CoA + C8:0-Medium-chain length Polyhydroxyalkanoate.  (cytosol)
   Genes: WP_073326864.1

14. DPHAPC80
   CoA + C8:0-Medium-chain length Polyhydroxyalkanoate. → (R)-Hydroxyoctanoyl-CoA + Medium-chain length Polyhydroxyalkanoate growing.  (cytosol)